A KEGG organism pathway
Organism: Brachybacterium faecium (Prokaryotes > Bacteria > Actinomycetota > Brachybacterium)
Genes are placed on KEGG's reference pathway by orthology. The organism may not use every step.

## Genes
- Bfae_02090: peptidyl-prolyl cis-trans isomerase (rotamase) - cyclophilin family [K03767; EC 5.2.1.8]

Name of this pathway: Viral life cycle - HIV-1 - Brachybacterium faecium
KEGG pathway bfa03250
Class: Genetic Information Processing > Information processing in viruses
